Lrig1
Organism: Rattus norvegicus (translated from human by orthology)
Evidence: text mining, prediction, high-throughput screens or automatic expansion of pathway diagrams; not curated as such by hand
Identifier: M0RB60

Text-mined or predicted regulation:
1. A0A0G2JSI8 regulates transcription of Lrig1 [HTRIdb, ReMap, DoRothEA confidence D; PMID 20610535]
2. E2f4 regulates transcription of Lrig1 [HTRIdb, PAZAR, DoRothEA confidence D; PMID 17531812]
3. Prdm14 regulates transcription of Lrig1 [PAZAR, DoRothEA confidence D; PMID 20953172]
4. Transcription factors without a cited paper, each regulates transcription of Lrig1: A0A0A0MY02, A0A0G2JXN7, A0A8I5ZY95, A6HID6, A6I0N3, A6ILF7, A6IXY6, A6JX14, A6K4S7, A6K7B1, Atf2, B0BMU5, Bach2, Bcl11a, Cdx2, Cebpb, Creb1, Ebf1, Etv1, Gata6, Hhex, Kmt2a, Mafb, Mafg, Max, Mef2c, Mnt, Myod1, Nr2f6, Nr3c1, Onecut1, Pax5, Pdx1, Pgr, Prox1, Rbpj, Rela, Runx3, Smad3, Sox13, Stat5b, Tal1, Tcf12, Tcf7, Tfap2a [ReMap, DoRothEA confidence D]; A0A8I5ZMQ8, Egr1, Ets1, Fos, Runx1 [PAZAR, DoRothEA confidence D]; A6HIJ2, Eomes [JASPAR, ReMap, DoRothEA confidence C]; A6IHU9, A6KC47, Esr1, Foxa1, Gata2, Gata3, Hnf4a, Tfap2c [PAZAR, ReMap, DoRothEA confidence B]; Foxo1, Runx2 [HOCOMOCO, ReMap, DoRothEA confidence C]; Foxp1 [ARACNe-GTEx, PAZAR, ReMap, DoRothEA confidence B]; Mitf [ARACNe-GTEx, PAZAR, DoRothEA confidence D]; Tp53 [RegNetwork, TRED, DoRothEA confidence D]